Organism: Homo sapiens
Evidence: text mining, prediction, high-throughput screens or automatic expansion of pathway diagrams; not curated as such by hand

Text-mined or predicted regulation:
- CDK1 (Cyclin-dependent kinase 1) acts on [this gene product] [NetworKIN; PMID 17570479]
- MAPK14 (Mitogen-activated protein kinase 14) acts on [this gene product] [NetworKIN; PMID 17570479]
- ESR1 (Estrogen receptor) regulates transcription of [this gene product] [HTRIdb, PAZAR, DoRothEA confidence D; PMID 18414489]
- FOXN1 (Forkhead box protein N1) induces transcription of [this gene product] [ExTRI; PMID 20133580]
- KAT5 (Histone acetyltransferase KAT5) induces transcription of [this gene product] [ExTRI; PMID 20133580]
- KAT7 (Histone acetyltransferase KAT7) induces transcription of [this gene product] [ExTRI; PMID 20133580]
- KDM5C (Lysine-specific demethylase 5C) induces transcription of [this gene product] [ExTRI; PMID 20133580]
- MBD2 (Methyl-CpG-binding domain protein 2) induces transcription of [this gene product] [ExTRI; PMID 20133580]
- Transcription factors without a cited paper, each regulates transcription of [this gene product]: BCL6, GLYR1, KLF13, TERF2, THAP1 [ReMap, DoRothEA confidence D]; CTCF, E2F4, EGR1, ETS1, FOS, FOXA1, FOXP1, GATA3, SPI1, TFAP2C, VDR [PAZAR, DoRothEA confidence D]
- Phosphorylation at Ser315 by CDK4 [PhosphoNetworks]
- Phosphorylation at Ser321 by CDK4 [PhosphoNetworks]
- Phosphorylation at Ser736 by CDK1 [KEA; PMID 17570479]; MAPK14 [KEA; PMID 17570479]; CDK4 [PhosphoNetworks]
- Phosphorylation at Ser755 by CDK4 [PhosphoNetworks]
- Phosphorylation at Thr945 by TRIB3 [PhosphoNetworks]
- Phosphorylation at Thr955 by TRIB3 [PhosphoNetworks]

Target: EP400
Identifier: Q96L91
Protein name: E1A-binding protein p400